Pathway: Mismatch repair - Folsomia candida
KEGG pathway fcd03430
Organism: Folsomia candida (Eukaryotes > Animals > other Arthropods > Springtails)
The steps and any description are KEGG's general ones. This genome's genes are matched to them by orthology.
Class: Genetic Information Processing > Replication and repair

[Genes]
- 110848366: DNA polymerase delta catalytic subunit-like [K02327; EC 2.7.7.7]
- PolD1 (110852860): DNA polymerase delta catalytic subunit-like [K02327; EC 2.7.7.7]
- 110847982: DNA polymerase delta subunit 2-like isoform X1 [K02328]
- 110848412: DNA polymerase delta small subunit-like [K02328]
- mtSSB (110851520): single-stranded DNA-binding protein, mitochondrial-like [K03111]
- 110852809: DNA polymerase delta subunit 3-like [K03504]
- 110846479: uncharacterized protein LOC110846479 [K03505]
- PCNA (110848142): proliferating cell nuclear antigen-like [K04802]
- RpA-70 (110841823): replication protein A 70 kDa DNA-binding subunit-like isoform X1 [K07466]
- Mlh1 (110862605): DNA mismatch repair protein Mlh1-like [K08734]
- spel1 (110845892): DNA mismatch repair protein Msh2-like [K08735]
- Msh6 (110851254): DNA mismatch repair protein Msh6-like [K08737]
- 110844022: mismatch repair endonuclease pms1-like [K08739]
- 110854040: DNA mismatch repair protein Mlh3-like [K08739]
- RPA2 (110844251): replication protein A 32 kDa subunit-B-like [K10739]
- 110861523: replication protein A 14 kDa subunit-like [K10740]
- 110844361: exonuclease 1-like isoform X1 [K10746; EC 3.1.-.-]
- Gnf1 (110849337): replication factor C subunit 1-like [K10754]
- 110852026: LOW QUALITY PROTEIN: replication factor C subunit 1-like [K10754]
- RfC4 (110848312): replication factor C subunit 2-like [K10755]
- 110862325: replication factor C subunit 4-like [K10755]
- RfC38 (110848926): replication factor C subunit 3-like [K10756]
- RfC3 (110860501): replication factor C subunit 5-like [K10756]
- Pms2 (110858656): mismatch repair endonuclease PMS2-like [K10858]
